One subsystem of EMBL GEMs Myroides profundi D25, a genome-scale metabolic model of Myroides profundi D25: 21 reactions and 6 genes.
The model file names no subsystems; reactions are grouped by the subsystem or pathway that their identifiers have in BiGG, VMH, KEGG or MetaCyc, so a group may be only a fragment of its pathway.

1. 3OXOADPt LPAREN ex RPAREN
   3-Oxoadipate [extracellular space] <=> 3-Oxoadipate [periplasm]

2. Arsenate transporter (extracellular to periplasm)
   Arsenate [extracellular space] <=> Arsenate [periplasm]
   Genes: WP_041891965.1 or WP_041894794.1

3. Cromate transport via diffusion (extracellular to periplasm)
   Chromate [extracellular space] <=> Chromate [periplasm]
   Genes: WP_041891965.1 or WP_041894794.1

4. Deoxyadenosine transport via diffusion (extracellular to periplasm)
   Deoxyadenosine [extracellular space] <=> Deoxyadenosine [periplasm]

5. Deoxycytidine transport via diffusion (extracellular to periplasm)
   Deoxycytidine [extracellular space] <=> Deoxycytidine [periplasm]

6. Fatty acid (dodecanoate) transport via facilitated irreversible diffusion (extracellular to periplasm)
   Dodecanoate (n-C12:0) [extracellular space] => Dodecanoate (n-C12:0) [periplasm]
   Genes: WP_041888932.1

7. Deoxyuridine transport via diffusion (extracellular to periplasm)
   Deoxyuridine [extracellular space] <=> Deoxyuridine [periplasm]

8. Guanine transport via diffusion (extracellular to periplasm)
   Guanine [extracellular space] <=> Guanine [periplasm]
   Genes: WP_041891965.1 or WP_041894794.1

9. Hexadecanoate transport via facilitated irreversible diffusion (extracellular to periplasm)
   Hexadecanoate (n-C16:0) [extracellular space] => Hexadecanoate (n-C16:0) [periplasm]
   Genes: WP_041888932.1

10. Hexadecenoate transport via facilitated irreversible diffusion (extracellular to periplasm)
   Hexadecenoate (n-C16:1) [extracellular space] => Hexadecenoate (n-C16:1) [periplasm]
   Genes: WP_041888932.1

11. Isobutyrate transport via diffusion (extracellular to periplasm)
   Isobutyrate [extracellular space] <=> Isobutyrate [periplasm]
   Genes: WP_041891965.1 or WP_041894794.1

12. KDO(2)-lipid IV A transport via vector (periplasm to extracellular)
   KDO(2)-lipid IV(A) [periplasm] => KDO(2)-lipid IV(A) [extracellular space]

13. Octadecanoate transport via facilitated irreversible diffusion (extracellular to periplasm)
   Octadecanoate (n-C18:0) [extracellular space] => Octadecanoate (n-C18:0) [periplasm]
   Genes: WP_041888932.1

14. Octadecenoate (n-C18:1) transport via facilitated irreversible diffusion (extracellular to periplasm)
   Octadecenoate (n-C18:1) [extracellular space] => Octadecenoate (n-C18:1) [periplasm]
   Genes: WP_041888932.1

15. Toluene  outer membrane porin transport
   Toluene [extracellular space] <=> Toluene [periplasm]
   Genes: WP_041891965.1 or WP_041894794.1

16. Tetradecanoate transport via facilitated irreversible diffusion (extracellular to periplasm)
   Tetradecanoate (n-C14:0) [extracellular space] => Tetradecanoate (n-C14:0) [periplasm]
   Genes: WP_041888932.1

17. Tetradecenoate transport via facilitated irreversible diffusion (extracellular to periplasm)
   Tetradecenoate (n-C14:1) [extracellular space] => Tetradecenoate (n-C14:1) [periplasm]
   Genes: WP_041888932.1

18. Novobiocin transport via diffusion (extracellular to periplasm)
   Novobiocin [extracellular space] <=> Novobiocin [periplasm]
   Genes: none (spontaneous)

19. Novobiocin transport via TolC system
   H+ [periplasm] + Novobiocin [periplasm] => H+ [cytosol] + Novobiocin [extracellular space]
   Genes: WP_006257806.1 and WP_041889868.1 and WP_041894496.1

20. Rifampin transport via diffusion (extracellular to periplasm)
   Rifampin [extracellular space] <=> Rifampin [periplasm]
   Genes: none (spontaneous)

21. Rifampin transport via TolC system
   H+ [periplasm] + Rifampin [periplasm] => H+ [cytosol] + Rifampin [extracellular space]
   Genes: WP_006257806.1 and WP_041889868.1 and WP_041894496.1

Subsystem: Transport, Outer Membrane